LPS core biosynthesis in Intestinirhabdus alba

Class: Bacterial outer membrane biogenesis. Proteins placed by automatic annotation (unreviewed entries).

Member: ADP-glyceromanno-heptose 6-epimerase (EC 5.1.3.20). Genes: rfaD (GJV78_04445, A0A6L6IHV4)
  ADP-D-glycero-beta-D-manno-heptose = ADP-L-glycero-beta-D-manno-heptose [RHEA:17577]
Member: D-glycero-beta-D-manno-heptose-7-phosphate kinase (EC 2.7.1.167); D-glycero-beta-D-manno-heptose 1-phosphate adenylyltransferase (EC 2.7.7.70). Genes: hldE (GJV78_10320, A0A6L6IM20)
  D-glycero-beta-D-manno-heptose 7-phosphate + ATP = D-glycero-beta-D-manno-heptose 1,7-bisphosphate + ADP + H(+) [RHEA:27473]
  D-glycero-beta-D-manno-heptose 1-phosphate + ATP + H(+) = ADP-D-glycero-beta-D-manno-heptose + diphosphate [RHEA:27465]
Member: D-sedoheptulose-7-phosphate isomerase (EC 5.3.1.28). Genes: lpcA (GJV78_21420, A0A6L6IPF4)
  2 D-sedoheptulose 7-phosphate = D-glycero-alpha-D-manno-heptose 7-phosphate + D-glycero-beta-D-manno-heptose 7-phosphate [RHEA:27489]
Member: lipid IVA 3-deoxy-D-manno-octulosonic acid transferase (EC 2.4.99.12); (Kdo)-lipid IVA 3-deoxy-D-manno-octulosonic acid transferase (EC 2.4.99.13). Genes: GJV78_04510 (A0A6L6II36)
  lipid IVA (E. coli) + CMP-3-deoxy-beta-D-manno-octulosonate = alpha-Kdo-(2->6)-lipid IVA (E. coli) + CMP + H(+) [RHEA:28066]
  alpha-Kdo-(2->6)-lipid IVA (E. coli) + CMP-3-deoxy-beta-D-manno-octulosonate = alpha-Kdo-(2->4)-alpha-Kdo-(2->6)-lipid IVA (E. coli) + CMP + H(+) [RHEA:28062]
Other members. Genes: rfaP (GJV78_04495, A0A6L6IHX8)
